Pantothenate and CoA biosynthesis - Marinomonas pontica
KEGG pathway mpon00770
Organism: Marinomonas pontica (Prokaryotes > Bacteria > other Gammaproteobacteria > Marinomonas)
Genes are placed on KEGG's reference pathway by orthology. The organism may not use every step.
Only part of this genome's gene assignments is listed here.
Class: Metabolism > Metabolism of cofactors and vitamins

[Pantothenate biosynthesis, valine/L-aspartate => pantothenate (module M00119, complete in this genome)]
(1) L-Valine <=> 3-Methyl-2-oxobutanoic acid. L-Valine + 2-Oxoglutarate <=> 3-Methyl-2-oxobutanoic acid + L-Glutamate (R01214, EC 2.6.1.42). Catalysed by branched-chain amino acid aminotransferase: MACH16_11040.
(2) 3-Methyl-2-oxobutanoic acid => 2-Dehydropantoate. 5,10-Methylenetetrahydrofolate + 3-Methyl-2-oxobutanoic acid + H2O <=> Tetrahydrofolate + 2-Dehydropantoate (R01226, EC 2.1.2.11). Catalysed by 3-methyl-2-oxobutanoate hydroxymethyltransferase: panB (MACH16_28600).
(3) 2-Dehydropantoate <=> (R)-Pantoate. (R)-Pantoate + NADP+ <=> 2-Dehydropantoate + NADPH + H+ (R02472, EC 1.1.1.169). Catalysed by 2-dehydropantoate 2-reductase: panE (MACH16_13990).
(4) New starting compound: L-Aspartate => beta-Alanine. L-Aspartate <=> beta-Alanine + CO2 (R00489, EC 4.1.1.11). Catalysed by aspartate 1-decarboxylase: panD (MACH16_08570).
(5) (R)-Pantoate + beta-Alanine => Pantothenate. ATP + (R)-Pantoate + beta-Alanine <=> AMP + Diphosphate + Pantothenate (R02473, EC 6.3.2.1). Catalysed by pantoate--beta-alanine ligase: panC (MACH16_28610).

[Coenzyme A biosynthesis, pantothenate => CoA (module M00120, complete in this genome)]
(1) Pantothenate => D-4'-Phosphopantothenate. ATP + Pantothenate <=> ADP + D-4'-Phosphopantothenate (R03018, EC 2.7.1.33). Catalysed by type III pantothenate kinase: coaX (MACH16_30480).
(2) D-4'-Phosphopantothenate => (R)-4'-Phosphopantothenoyl-L-cysteine. CTP + D-4'-Phosphopantothenate + L-Cysteine <=> CMP + Diphosphate + (R)-4'-Phosphopantothenoyl-L-cysteine (R04231, EC 6.3.2.5). Catalysed by phosphopantothenoylcysteine decarboxylase / phosphopantothenate---cysteine ligase: coaC (MACH16_03780).
(3) (R)-4'-Phosphopantothenoyl-L-cysteine => Pantetheine 4'-phosphate. (R)-4'-Phosphopantothenoyl-L-cysteine <=> Pantetheine 4'-phosphate + CO2 (R03269, EC 4.1.1.36). Catalysed by phosphopantothenoylcysteine decarboxylase / phosphopantothenate---cysteine ligase: coaC.
(4) Pantetheine 4'-phosphate <=> Dephospho-CoA. ATP + Pantetheine 4'-phosphate <=> Diphosphate + Dephospho-CoA (R03035, EC 2.7.7.3). Catalysed by pantetheine-phosphate adenylyltransferase: coaD (MACH16_03540).
(5) Dephospho-CoA => CoA. ATP + Dephospho-CoA <=> ADP + CoA (R00130, EC 2.7.1.24). Catalysed by dephospho-CoA kinase: coaE (MACH16_16820).

[Further reactions]
* Pantetheine 4'-phosphate <=> Dephospho-CoA. Dephospho-CoA + H2O <=> Pantetheine 4'-phosphate + AMP (R03036, EC 3.6.1.9). Catalysed by nucleoside triphosphate diphosphatase: MACH16_08490.
* CoA + Apo-[acyl-carrier protein] => Acyl-carrier protein + Adenosine 3',5'-bisphosphate. CoA + Apo-[acyl-carrier protein] <=> Adenosine 3',5'-bisphosphate + Acyl-carrier protein (R01625, EC 2.7.8.7). Catalysed by holo-[acyl-carrier protein] synthase: acpS (MACH16_08430).
* Acyl-carrier protein => Pantetheine 4'-phosphate + Apo-[acyl-carrier protein]. Acyl-carrier protein + H2O <=> Pantetheine 4'-phosphate + Apo-[acyl-carrier protein] (R01623, EC 3.1.4.14). Catalysed by acyl carrier protein phosphodiesterase: MACH16_11740.
* Pyruvate => (S)-2-Acetolactate. (S)-2-Acetolactate + CO2 <=> 2 Pyruvate (R00226, EC 2.2.1.6). Catalysed by acetolactate synthase I/II/III large subunit: ilvB (MACH16_09140); acetolactate synthase I/III small subunit: ilvH (MACH16_09150).
* (S)-2-Acetolactate => (R)-2,3-Dihydroxy-3-methylbutanoate. (R)-2,3-Dihydroxy-3-methylbutanoate + NADP+ <=> (S)-2-Acetolactate + NADPH + H+ (R04439, EC 1.1.1.86). Catalysed by ketol-acid reductoisomerase: ilvC (MACH16_05870).
* (R)-2,3-Dihydroxy-3-methylbutanoate => 3-Methyl-2-oxobutanoic acid. (R)-2,3-Dihydroxy-3-methylbutanoate <=> 3-Methyl-2-oxobutanoic acid + H2O (R04441, EC 4.2.1.9). Catalysed by dihydroxy-acid dehydratase: ilvD (MACH16_26100).
* 5,6-Dihydrouracil => 3-Ureidopropionate. 5,6-Dihydrouracil + H2O <=> 3-Ureidopropionate (R02269, EC 3.5.2.2). Catalysed by dihydropyrimidinase: dht (MACH16_28860).
* 3-Ureidopropionate => beta-Alanine. 3-Ureidopropionate + H2O <=> beta-Alanine + CO2 + Ammonia (R00905, EC 3.5.1.6). Catalysed by beta-ureidopropionase / N-carbamoyl-L-amino-acid hydrolase: MACH16_28840.
* Pantetheine => Pantetheine 4'-phosphate. ATP + Pantetheine <=> ADP + Pantetheine 4'-phosphate (R02971, EC 2.7.1.33). Catalysed by type III pantothenate kinase: coaX.
* N-((R)-Pantothenoyl)-L-cysteine => (R)-4'-Phosphopantothenoyl-L-cysteine. ATP + N-((R)-Pantothenoyl)-L-cysteine <=> ADP + (R)-4'-Phosphopantothenoyl-L-cysteine (R04391, EC 2.7.1.33). Catalysed by type III pantothenate kinase: coaX.

[Modules complete in this genome]
* Valine/isoleucine biosynthesis, pyruvate => valine / 2-oxobutanoate => isoleucine (M00019)
* Pantothenate biosynthesis, valine/L-aspartate => pantothenate (M00119)
* Coenzyme A biosynthesis, pantothenate => CoA (M00120)
